# 14 > 1 > 1 > 7

Organism: Solanum tuberosum
Source: MapMan bin assignment (Mercator4 v7, UniTato)

Genes assigned to this bin (3):
- Soltu.DM.11G000650
- Soltu.DM.11G000730
- Soltu.DM.06G003600

Identifier: 14.1.1.7
Parent bin: RNA biosynthesis > DNA-dependent RNA polymerase complexes > RNA polymerase I complex
